Pathway: Sphingolipid metabolism - Cellulomonas chengniuliangii
KEGG pathway cche00600
Organism: Cellulomonas chengniuliangii (Prokaryotes > Bacteria > Actinomycetota > Cellulomonas)
Derived from the reference map by orthology, which does not show that the pathway is active here.
Class: Metabolism > Lipid metabolism

Reactions:
Digalactosylceramide => Galactosylceramide. Digalactosylceramide + H2O <=> Galactosylceramide + D-Galactose (R04019, EC 3.2.1.22). Catalysed by alpha-galactosidase: NP064_05085, NP064_11345.
Gangliotriaosylceramide-II3 sulfate => Lactosylceramide sulfate. Gangliotriaosylceramide-II3 sulfate + H2O <=> Lactosylceramide sulfate + N-Acetyl-D-galactosamine (R12963, EC 3.2.1.52). Catalysed by hexosaminidase: NP064_03810.
Globoside => alpha-D-Galactosyl-(1->4)-beta-D-galactosyl-(1->4)-beta-D-glucosyl-(1<->1)-ceramide. alpha-D-Galactosyl-(1->4)-beta-D-galactosyl-(1->4)-beta-D-glucosyl-(1<->1)-ceramide + N-Acetyl-D-galactosamine <=> Globoside + H2O (R04184, EC 3.2.1.52). Catalysed by hexosaminidase: NP064_03810.
alpha-D-Galactosyl-(1->4)-beta-D-galactosyl-(1->4)-beta-D-glucosyl-(1<->1)-ceramide => Lactosylceramide. alpha-D-Galactosyl-(1->4)-beta-D-galactosyl-(1->4)-beta-D-glucosyl-(1<->1)-ceramide + H2O <=> D-Galactose + Lactosylceramide (R03618, EC 3.2.1.22). Catalysed by alpha-galactosidase: NP064_05085, NP064_11345.
N-Acetyl-D-galactosaminyl-(N-acetylneuraminyl)-D-galactosyl-D-glucosylceramide => GM3. N-Acetyl-D-galactosaminyl-(N-acetylneuraminyl)-D-galactosyl-D-glucosylceramide + H2O <=> GM3 + N-Acetyl-D-galactosamine (R04586, EC 3.2.1.52). Catalysed by hexosaminidase: NP064_03810.
GA2 => Lactosylceramide. GA2 + H2O <=> Lactosylceramide + N-Acetyl-D-galactosamine (R03492, EC 3.2.1.52). Catalysed by hexosaminidase: NP064_03810.
